Purine nucleoside salvage in Daejeonella lutea

Class: Purine metabolism. Proteins placed by automatic annotation (unreviewed entries).

Other members. Genes: SAMN05661099_1762 (A0A1T5C2I7)
